# Mageb3
Organism: Rattus norvegicus (translated from human by orthology)
Evidence: text mining, prediction, high-throughput screens or automatic expansion of pathway diagrams; not curated as such by hand
Identifier: A0A8I6AWU5

Text-mined or predicted regulation:
1. Transcription factors without a cited paper, each regulates transcription of Mageb3: A0A8I5ZMQ8 [PAZAR, DoRothEA confidence D]